Organism: Selaginella moellendorffii
Source: MapMan bin assignment (PLAZA 5.0)

Genes assigned to this bin (1):
- SMO137G0014

MapMan bin: Photosynthesis > photophosphorylation > photosystem II > PS-II complex > component PsbY
Identifier: 1.1.1.2.13
Parent bin: Photosynthesis > photophosphorylation > photosystem II > PS-II complex
